A KEGG organism pathway
Organism: Cronobacter universalis (Prokaryotes > Bacteria > Enterobacteria > Cronobacter)
The steps and any description are KEGG's general ones. This genome's genes are matched to them by orthology.
Only part of this genome's gene assignments is listed here.

Genes
* AFK65_19720: 16S ribosomal RNA [K01977]
* rplJ (AFK65_01585): large subunit ribosomal protein L10 [K02864]
* AFK65_01575: 50S ribosomal protein L11 [K02867]
* AFK65_01945: 50S ribosomal protein L13 [K02871]
* AFK65_17965: 50S ribosomal protein L14 [K02874]
* rplQ (AFK65_17890): large subunit ribosomal protein L17 [K02879]
* rplT (AFK65_08420): large subunit ribosomal protein L20 [K02887]
* rplW (AFK65_18005): large subunit ribosomal protein L23 [K02892]
* rplX (AFK65_17960): large subunit ribosomal protein L24 [K02895]
* AFK65_13415: 50S ribosomal protein L25 [K02897]
* rpmA (AFK65_02105): large subunit ribosomal protein L27 [K02899]
* rpmB (AFK65_19415): large subunit ribosomal protein L28 [K02902]
* rpmD (AFK65_17925): large subunit ribosomal protein L30 [K02907]
* rpmE (AFK65_00675): 50S ribosomal protein L31 [K02909]
* rpmF (AFK65_07705): large subunit ribosomal protein L32 [K02911]
* rpmG (AFK65_19410): large subunit ribosomal protein L33 [K02913]
* rplD (AFK65_18010): large subunit ribosomal protein L4 [K02926]
* rplL (AFK65_01590): large subunit ribosomal protein L7/L12 [K02935]
* rplI (AFK65_17120): large subunit ribosomal protein L9 [K02939]
* rpsA (AFK65_07000): small subunit ribosomal protein S1 [K02945]
* rpsJ (AFK65_18020): small subunit ribosomal protein S10 [K02946]
* rpsN (AFK65_17950): small subunit ribosomal protein S14 [K02954]
* AFK65_17970: 30S ribosomal protein S17 [K02961]
* rpsR (AFK65_17125): small subunit ribosomal protein S18 [K02963]
* AFK65_17995: 30S ribosomal protein S19 [K02965]
* rpsB (AFK65_03935): small subunit ribosomal protein S2 [K02967]
* rpsT (AFK65_03315): small subunit ribosomal protein S20 [K02968]
* rpsU (AFK65_16345): small subunit ribosomal protein S21 [K02970]
* AFK65_17930: 30S ribosomal protein S5 [K02988]
* rpsF (AFK65_17135): small subunit ribosomal protein S6 [K02990]

The pathway described above: Ribosome - Cronobacter universalis
KEGG pathway cui03010
Class: Genetic Information Processing > Translation
